One subsystem of Path2Models BMID000000141038, a genome-scale metabolic model of Frankia symbiont subsp. Datisca glomerata: 7 reactions and 9 genes.
The model assigns no subsystems; reactions are grouped by the KEGG pathway of their KEGG reaction, so a group may be only a fragment of its pathway. Arrows are two-way because the pipeline did not curate directions.

reaction | equation | compartment | EC | gene rule | PMID
ATP:(R)-glycerate 3-phosphotransferase | H(+) + 3-phospho-D-glycerate + ADP ⇌ D-glycerate + ATP | intracellular | 2.7.1.31 | FsymDg_1430 or MetaCyc_GHLT_1444_MONOMER | -
acyl-CoA:1-acyl-sn-glycerol-3-phosphate 2-O-acyltransferase | a 1,2-diacylglycerol-3-phosphate + CoA ⇌ 1-acyl-sn-glycerol 3-phosphate + acyl-CoA | intracellular | 2.3.1.51 | FsymDg_3149 or MetaCyc_GHLT_2610_MONOMER | -
acyl-CoA:sn-glycerol-3-phosphate 1-O-acyltransferase | CoA + 1-acyl-sn-glycerol 3-phosphate ⇌ acyl-CoA + sn-glycerol 3-phosphate(2-) | intracellular | 2.3.1.15 | FsymDg_3686 | -
ATP:glycerol 3-phosphotransferase | H(+) + sn-glycerol 3-phosphate(2-) + ADP ⇌ ATP + alditol | intracellular | 2.7.1.30 | FsymDg_1354 or MetaCyc_GHLT_1369_MONOMER | -
sn-glycerol-3-phosphate phosphohydrolase | H2O + sn-glycerol 3-phosphate(2-) ⇌ alditol + phosphate | intracellular | 3.1.3.21 | FsymDg_1354 | -
1-acylglycerol acylhydrolase | H2O + a monoacylglycerol ⇌ H(+) + fatty acid anion + alditol | intracellular | 3.1.1.23, 3.1.1.79 | MetaCyc_GHLT_3174_MONOMER | -
ATP:1,2-diacylglycerol 3-phosphotransferase | H(+) + a 1,2-diacylglycerol-3-phosphate + ADP ⇌ ATP + 1,2-diacyl-sn-glycerol | intracellular | 2.7.1.107 | MetaCyc_GHLT_994_MONOMER | -

Subsystem: Glycerolipid metabolism